Organism: Metarhizium acridum CQMa 102. Proteins placed by automatic annotation (unreviewed entries).

Other members. Genes: MAC_00129 (E9DQW0)

Pathway: L-lysine degradation via saccharopine pathway (amino-acid degradation) in Metarhizium acridum CQMa 102.
